Organism: Beutenbergia cavernae DSM 12333. Proteins placed by automatic annotation (unreviewed entries).

Sub-pathway: FMN from riboflavin (ATP route)
Step 1 of 1: riboflavin kinase (EC 2.7.1.26); FAD synthase (EC 2.7.7.2). Genes: Bcav_2486 (C5BWS0)
  riboflavin + ATP = FMN + ADP + H(+) [RHEA:14357]
  FMN + ATP + H(+) = FAD + diphosphate [RHEA:17237]

Pathway: FMN biosynthesis (cofactor biosynthesis) in Beutenbergia cavernae DSM 12333.
